Ubiquinone biosynthesis in Tibeticola sediminis

Class: Cofactor biosynthesis. Proteins placed by automatic annotation (unreviewed entries).

Member: 4-hydroxybenzoate polyprenyltransferase (EC 2.5.1.39). Genes: ubiA (EDC62_0002, A0A3N4VH85)
  all-trans-octaprenyl diphosphate + 4-hydroxybenzoate = 4-hydroxy-3-(all-trans-octaprenyl)benzoate + diphosphate [RHEA:27782]
Member: 2-methoxy-6-polyprenyl-1,4-benzoquinol methylase (EC 2.1.1.201); demethylmenaquinone methyltransferase (EC 2.1.1.163). Genes: ubiE (EDC62_2304, A0A3N4U826)
  a 2-methoxy-6-(all-trans-polyprenyl)benzene-1,4-diol + S-adenosyl-L-methionine = a 5-methoxy-2-methyl-3-(all-trans-polyprenyl)benzene-1,4-diol + S-adenosyl-L-homocysteine + H(+) [RHEA:28286]
  a 2-demethylmenaquinol + S-adenosyl-L-methionine = a menaquinol + S-adenosyl-L-homocysteine + H(+) [RHEA:42640]
Member: 3-demethylubiquinol 3-O-methyltransferase (EC 2.1.1.64); 2-polyprenyl-6-hydroxyphenol methylase (EC 2.1.1.222). Genes: ubiG (EDC62_0609, A0A3N4UZ55)
  a 3-demethylubiquinol + S-adenosyl-L-methionine = a ubiquinol + S-adenosyl-L-homocysteine + H(+) [RHEA:44380]
  a 3-(all-trans-polyprenyl)benzene-1,2-diol + S-adenosyl-L-methionine = a 2-methoxy-6-(all-trans-polyprenyl)phenol + S-adenosyl-L-homocysteine + H(+) [RHEA:31411]
Member: 3-demethoxyubiquinol 3-hydroxylase (EC 1.14.99.60). Genes: coq7 (EDC62_0914, A0A3N4UST6)
  a 5-methoxy-2-methyl-3-(all-trans-polyprenyl)benzene-1,4-diol + AH2 + O2 = a 3-demethylubiquinol + A + H2O [RHEA:50908]
Other members. Genes: ubiB (EDC62_2307, A0A3N4U3T7), EDC62_1926 (A0A3N4U8R2)
